# Bifidobacterium choerinum FMB-1

Carbohydrate-active enzymes of this genome, by CAZy family (locus or protein name [GenBank protein]).
Taxonomy ID: 35760
Lineage: cellular organisms; Bacteria; Bacillati; Actinomycetota; Actinomycetes; Bifidobacteriales; Bifidobacteriaceae; Bifidobacterium
Glycoside Hydrolases (GH) in 37 proteins; GlycosylTransferases (GT) in 32 proteins; Carbohydrate Esterases (CE) in 4 proteins; Carbohydrate-Binding Modules (CBM) in 12 proteins

GH1 (1): BcFMB_03105 [ATU20089.1]
GH2 (2): BcFMB_03670 [ATU20177.1]; BcFMB_03130 [ATU20093.1]
GH3 (2): BcFMB_08075 [ATU20885.1]; BcFMB_01895 [ATU19891.1]
GH5 (1): BcFMB_00600 [ATU19681.1]
GH13 (6): BcFMB_01485 [ATU19828.1]; BcFMB_02220 [ATU19935.1]; BcFMB_06720 (fragment) [ATU20665.1]; BcFMB_03060 [ATU20080.1]; BcFMB_02125 [ATU19925.1]; BcFMB_02090 [ATU19919.1]
GH13+CBM25 (1): BcFMB_01215 [ATU19781.1]
GH13+CBM26+CBM25 (1): BcFMB_01225 [ATU19783.1]
GH13+CBM41+CBM41+CBM48+GH13 (1): BcFMB_06710 [ATU20663.1]
GH13+CBM74+CBM25 (1): BcFMB_01220 [ATU19782.1]
GH25 (1): BcFMB_01730 [ATU19866.1]
GH29 (1): BcFMB_01900 [ATU21130.1]
GH30 (1): BcFMB_01265 [ATU19790.1]
GH31 (2): BcFMB_01930 [ATU19896.1]; BcFMB_01890 [ATU19890.1]
GH32 (1): BcFMB_00325 [ATU19640.1]
GH36 (4): BcFMB_02250 [ATU19939.1]; BcFMB_02225 [ATU21144.1]; BcFMB_03150 [ATU20097.1]; BcFMB_01830 [ATU19883.1]
GH42 (2): BcFMB_09050 [ATU21043.1]; BcFMB_01885 [ATU19889.1]
GH77 (2): BcFMB_02095 [ATU21140.1]; BcFMB_04285 [ATU20271.1]
GH94 (1): BcFMB_04875 [ATU20363.1]
GH112 (1): BcFMB_01980 [ATU19903.1]
GH136 (1): BcFMB_02000 [ATU19904.1]
GHnc (1): BcFMB_06485 [ATU21247.1]
GT2 (14): BcFMB_01055 [ATU19752.1]; BcFMB_01050 [ATU19751.1]; BcFMB_01725 [ATU19865.1]; BcFMB_01065 [ATU19754.1]; BcFMB_04890 [ATU20364.1]; BcFMB_01045 [ATU19750.1]; BcFMB_01155 (fragment) [ATU19770.1]; BcFMB_00920 [ATU19729.1]; BcFMB_01175 [ATU19773.1]; BcFMB_01750 [ATU19869.1]; BcFMB_01710 [ATU19863.1]; BcFMB_01035 [ATU19748.1]; BcFMB_01715 [ATU19864.1]; BcFMB_01210 [ATU19780.1]
GT4 (5): BcFMB_05465 [ATU20457.1]; BcFMB_08500 [ATU20950.1]; BcFMB_01195 [ATU19777.1]; BcFMB_07280 [ATU20751.1]; BcFMB_01200 [ATU19778.1]
GT14 (1): BcFMB_01150 [ATU19769.1]
GT28 (1): BcFMB_00115 [ATU19606.1]
GT35 (1): BcFMB_02730 [ATU20025.1]
GT39 (1): BcFMB_01865 [ATU21128.1]
GT51 (2): BcFMB_00935 [ATU19732.1]; BcFMB_03435 [ATU21170.1]
GT111 (2): BcFMB_01060 [ATU19753.1]; BcFMB_01140 (fragment) [ATU19767.1]
GT119 (2): BcFMB_00120 [ATU19607.1]; BcFMB_02785 [ATU20035.1]
GT122 (1): BcFMB_01205 [ATU19779.1]
GTnc (2): BcFMB_01070 [ATU21110.1]; BcFMB_07965 [ATU20872.1]
CE2 (1): BcFMB_03100 [ATU20088.1]
CE4 (1): BcFMB_03005 [ATU21157.1]
CE9 (1): BcFMB_02020 [ATU21137.1]
CEnc (1): BcFMB_04835 [ATU20358.1]
CBM23 (1): BcFMB_02495 [ATU21151.1]
CBM48+GH13 (3): BcFMB_07840 [ATU20850.1]; BcFMB_02070 [ATU19916.1]; BcFMB_07930 [ATU21281.1]
CBM50 (1): BcFMB_00185 [ATU19617.1]